MapMan bin: Coenzyme metabolism > iron-sulfur cluster assembly machinery > mitochondrial ISC system > transfer phase > assembly factor (IBA57)
Species: Tripterygium wilfordii
Database: MapMan bin assignment (PLAZA 5.0)
Identifier: 7.11.2.2.4
Parent bin: Coenzyme metabolism > iron-sulfur cluster assembly machinery > mitochondrial ISC system > transfer phase

Genes assigned to this bin (2):
- TWI81G0341
- TWI60G0362
